Xylan Metabolism in Nocardioides exalbidus DSM 22017
Subsystem of EMBL GEMs Nocardioides exalbidus DSM 22017, a genome-scale metabolic model of Nocardioides exalbidus DSM 22017. It holds 4 reactions and 1 gene.
The model file names no subsystems; reactions are grouped by the subsystem or pathway that their identifiers have in BiGG, VMH, KEGG or MetaCyc, so a group may be only a fragment of its pathway.

1. Alpha-glucuronidase, de-branching xylan (GLCURS1)
   H2O + Xylan (4 backbone units, 1 glcur side chain) ⇌ D-Glucuronate + Xylotetraose  (cytosol)

2. Exo-xylosidase (XYLOS1)
   3 H2O + Xylotetraose ⇌ 4 D-Xylose  (cytosol)
   Genes: WP_090967654.1

3. Exo-xylosidase (XYLOS2)
   2 H2O + Xylotriose ⇌ 3 D-Xylose  (cytosol)
   Genes: WP_090967654.1

4. Exo-xylosidase (XYLOS3)
   H2O + Xylobiose ⇌ 2 D-Xylose  (cytosol)
   Genes: WP_090967654.1